Organism: Spirodela polyrhiza
Source: SpirodelaCyc enzyme list, placed on PMN pathways by enzyme name (computationally predicted pathway/genome database)

Steps:
1. H+ + H2O + cytidine => uridine + ammonium (EC 3.5.4.5)
   enzyme: cytidine deaminase, encoded by SPIPO14G0010500
2. uridine + H2O => D-ribofuranose + uracil (EC 3.2.2.3)
   enzyme: uridine nucleosidase, encoded by SPIPO0G0006200

Genes (2): SPIPO14G0010500, SPIPO0G0006200

This is the pathway pyrimidine ribonucleosides salvage II

Identifier: PWY-6556
Pathway class: Pyrimidine Nucleotide Salvage; Pyrimidine Ribonucleoside Degradation
Part of: superpathway of pyrimidine ribonucleosides salvage
Evidence in the reference record: experimental

Summary (from the reference record of this pathway):
In plants, the pyrimidine nucleoside cytidine is first deaminated by cytidine deaminase to uridine [PMID 10024464, 10469156]. Uridine, also a pyrimidine nucleoside, is hydrolyzed by uridine nucleosidase to free the pyrimidine base uracil by removal of the sugar ribose group [PMID 19293370]. Both uracil and uridine can be scavenged to pyrimidine nucleotide via a salvage pathway. Alternatively, uracil can be further degraded to beta-alanine by releasing NH3 and CO2 in a three step reductive pathway (uracil degradation II (reductive)). Beta-alanine is a precursor of pentothenate and coenzyme A. In contrast, in E. coli and mammals, uridine is converted by uridine phosphorylase to the free uracil base and a phosphorylated ribose (pyrimidine ribonucleosides degradation I).
